Prostaglandin biosynthesis in Aphis glycines

Class: Lipid metabolism. Proteins placed by automatic annotation (unreviewed entries).

Member: prostaglandin-E synthase (EC 5.3.99.3). Genes: AGLY_009802 (A0A6G0TGY8)
  prostaglandin H2 = prostaglandin E2 [RHEA:12893]
  prostaglandin H2 = (12S)-hydroxy-(5Z,8E,10E)-heptadecatrienoate + malonaldehyde [RHEA:48644]
